Organism: Fragaria vesca
Source: MapMan bin assignment (PLAZA 5.0)

Genes assigned to this bin (1):
- FvH4_2g04140

MapMan bin: External stimuli response > symbiont > symbiosis signalling pathway > NSP1-NSP2 nodulation initiation complex > component NSP1
Identifier: 26.10.1.6.1
Parent bin: External stimuli response > symbiont > symbiosis signalling pathway > NSP1-NSP2 nodulation initiation complex
